Organism: Davidia involucrata
Source: MapMan bin assignment (PLAZA 5.0)

Genes assigned to this bin (1):
- Dinv11261

MapMan bin: Protein homeostasis > ubiquitin-proteasome system > membrane-associated protein degradation > chloroplast-associated protein degradation (CHLORAD) > E3 ubiquitin protein ligase (SP1)
Identifier: 19.2.4.3.1
Parent bin: Protein homeostasis > ubiquitin-proteasome system > membrane-associated protein degradation > chloroplast-associated protein degradation (CHLORAD)
